Protein translocation > nucleus > nucleocytoplasmic transport > Ran-activating protein (Ran-GAP)
Arabidopsis thaliana, MapMan bin assignment (PLAZA 5.0)

Identifier: 23.5.1.4
Parent bin: Protein translocation > nucleus > nucleocytoplasmic transport

Genes assigned to this bin (2):
- RANGAP1 (RAN GTPase activating protein 1)
- RANGAP2 (RAN GTPase activating protein 2)
